Organism: Komagataeibacter swingsii. Proteins placed by automatic annotation (unreviewed entries).

Sub-pathway: spermidine from putrescine
Step 1 of 1: spermidine synthase (EC 2.5.1.16). Genes: speE (CFR76_07015, A0A2V4SDL3)
  S-adenosyl 3-(methylsulfanyl)propylamine + putrescine = S-methyl-5'-thioadenosine + spermidine + H(+) [RHEA:12721]

Pathway: spermidine biosynthesis (amine and polyamine biosynthesis) in Komagataeibacter swingsii.
